One subsystem of phaeogem Aureococcus anophagefferens, a genome-scale metabolic model of Aureococcus anophagefferens: 3 reactions and 27 genes.

reaction | equation | compartment | EC | gene rule | PMID
Ethanol:NAD+ oxidoreductase | ethanol + NAD+ <=> acetaldehyde + NADH + H+ | cytosol | - | (EGB06272 and EGB11115) or (EGB05358) or (EGB08687) or (EGB11924 and EGB09543) or (EGB03972) or (EGB12733) | -
Acetaldehyde:NAD+ oxidoreductase | acetaldehyde + H2O + NAD+ => acetate + NADH + 2 H+ | cytosol | - | (EGB04873 and EGB02907) or (EGB08909) or (EGB03958) or (EGB12164) or (EGB07714) or (EGB12859) or (EGB09190) or (EGB12381) | -
Acetate:CoA ligase (AMP-forming) | CoA + acetate + ATP <=> acetyl-CoA + diphosphate + AMP | cytosol | - | (EGB05706 and EGB04201 and EGB04112 and EGB03811) or (EGB12774) or (EGB10945) or (EGB09210) or (EGB08470 and EGB07284) or (EGB06607) | -

Genes: EGB05706, EGB04201, EGB04112, EGB03811, EGB12774, EGB10945, EGB09210, EGB08470, EGB07284, EGB06607, EGB06272, EGB11115, EGB05358, EGB08687, EGB11924, EGB09543, EGB03972, EGB12733, EGB04873, EGB02907, EGB08909, EGB03958, EGB12164, EGB07714, EGB12859, EGB09190, EGB12381

Subsystem: ethanol degradation II